mRNA surveillance pathway - Pteropus vampyrus (large flying fox)
KEGG pathway pvp03015
Organism: Pteropus vampyrus (large flying fox) (Eukaryotes > Animals > Mammals > Chiroptera)
Derived from the reference map by orthology, which does not show that the pathway is active here.
Class: Genetic Information Processing > Translation

The mRNA surveillance pathway is a quality control mechanism that detects and degrades abnormal mRNAs. These pathways include nonsense-mediated mRNA decay (NMD), nonstop mRNA decay (NSD), and no-go decay (NGD). NMD is a mechanism that eliminates mRNAs containing premature translation-termination codons (PTCs). In vertebrates, PTCs trigger efficient NMD when located upstream of an exon junction complex (EJC). Upf3, together with Upf1 and Upf2, may signal the presence of the PTC to the 5'end of the transcript, resulting in decapping and rapid exonucleolytic digestion of the mRNA. In the NSD pathway, which targets mRNAs lacking termination codons, the ribosome is believed to translate through the 3' untranslated region and stall at the end of the poly(A) tail. NSD involves an eRF3-like protein, Ski7p, which is hypothesized to bind the empty A site of the ribosome and recruit the exosome to degrade the mRNA from the 3' end. NGD targets mRNAs with stalls in translation elongation for endonucleolytic cleavage in a process involving the Dom34 and Hbs1 proteins.

Interactions and regulation (reference wiring, genes placed by orthology):
- NCBP1 binds NCBP2/105296149 [NCBP2] and UPF1.
- NUDT21 binds CPSF7/CPSF6.
- CLP1 binds PCF11.
- The complex of FIP1L1 + CPSF3 + CPSF2 + CPSF1 + CPSF4 binds the complex of WDR33 + WDR82 + PPP1CC/PPP1CB/PPP1CA + SSU72.
- NXF1/NXF5/105310788 [NXF] binds NXT2/NXT1.
- SYMPK binds the complex of CSTF1 + CSTF2T/CSTF2 + 105293738 [CSTF3].
- MSI1/DAZAP1/105302139 [MSI] binds PABPC5 group (PABPC5, PABPC4L, PABPC1L, PABPC1, PABPC4, 105305073 [PABPC], 105311633 [PABPC]).
- ETF1 binds the complex of UPF1 + UPF2 + UPF3A/UPF3B.
- The complex of UPF1 + UPF2 + UPF3A/UPF3B binds GSPT1/GSPT2.
- GSPT1/GSPT2 binds PABPC5 group.
- 105303741 [SMG1] binds PPP2CA group (PPP2CA, PPP2CB, PPP2R1B, PPP2R1A, PPP2R2A, PPP2R2B, PPP2R2C, PPP2R3A, PPP2R3C, PPP2R3B, PPP2R5D, PPP2R5A, PPP2R5B, PPP2R5C, PPP2R5E) and SMG7.
- 105303741 [SMG1] activates UPF1 by phosphorylation and binding.
- SMG7 binds SMG5 and UPF1.
- SMG5 binds UPF1.
- PPP2CA group binds SMG5 and SMG6.
- SMG6 binds UPF1.
- HBS1L binds PELO.

Genes:
- RNMT (105306367): mRNA cap guanine-N7 methyltransferase [K00565; EC 2.1.1.56]
- ETF1 (105293622): peptide chain release factor subunit 1 [K03265]
- GSPT1 (105290934): peptide chain release factor subunit 3 [K03267]
- GSPT2 (105310510): peptide chain release factor subunit 3 [K03267]
- PPP2R1B (105295648): serine/threonine-protein phosphatase 2A 65 kDa regulatory subunit A beta isoform isoform X1 [K03456]
- PPP2R1A (105306596): serine/threonine-protein phosphatase 2A 65 kDa regulatory subunit A alpha isoform isoform X1 [K03456]
- PPP2R2A (105292175): serine/threonine-protein phosphatase 2A 55 kDa regulatory subunit B alpha isoform isoform X1 [K04354]
- PPP2R2B (105297060): serine/threonine-protein phosphatase 2A 55 kDa regulatory subunit B beta isoform [K04354]
- PPP2R2C (105304489): protein phosphatase 2, regulatory subunit B, gamma [K04354]
- PPP2CA (105293570): serine/threonine-protein phosphatase 2A catalytic subunit alpha isoform isoform X1 [K04382; EC 3.1.3.16]
- PPP2CB (105299964): serine/threonine-protein phosphatase 2A catalytic subunit beta isoform [K04382; EC 3.1.3.16]
- SYMPK (111728742): symplekin [K06100]
- PPP1CC (105289220): serine/threonine-protein phosphatase PP1-gamma catalytic subunit [K06269; EC 3.1.3.16]
- PPP1CB (105299132): serine/threonine-protein phosphatase PP1-beta catalytic subunit isoform X1 [K06269; EC 3.1.3.16]
- PPP1CA (105309924): serine/threonine-protein phosphatase PP1-alpha catalytic subunit [K06269; EC 3.1.3.16]
- PELO (105307926): protein pelota [K06965]
- 105303741: serine/threonine-protein kinase SMG1 isoform X1 [K08873; EC 2.7.11.1]
- SMG6 (105291841): protein SMG6 [K11124; EC 3.1.-.-]
- SMG5 (105296426): protein SMG5 [K11125]
- PPP2R3A (105300821): serine/threonine-protein phosphatase 2A regulatory subunit B'' subunit alpha isoform X1 [K11583]
- PPP2R3C (105303199): serine/threonine-protein phosphatase 2A regulatory subunit B'' subunit gamma [K11583]
- PPP2R3B (105309591): serine/threonine-protein phosphatase 2A regulatory subunit B'' subunit beta isoform X2 [K11583]
- PPP2R5D (105288460): serine/threonine-protein phosphatase 2A 56 kDa regulatory subunit delta isoform isoform X1 [K11584]
- PPP2R5A (105295010): serine/threonine-protein phosphatase 2A 56 kDa regulatory subunit alpha isoform [K11584]
- PPP2R5B (105297866): serine/threonine-protein phosphatase 2A 56 kDa regulatory subunit beta isoform [K11584]
- PPP2R5C (105299291): LOW QUALITY PROTEIN: serine/threonine-protein phosphatase 2A 56 kDa regulatory subunit gamma isoform [K11584]
- PPP2R5E (105308612): serine/threonine-protein phosphatase 2A 56 kDa regulatory subunit epsilon isoform [K11584]
- DDX39B (105305330): spliceosome RNA helicase DDX39B [K12812; EC 5.6.2.7]
- ACIN1 (105300533): apoptotic chromatin condensation inducer in the nucleus isoform X1 [K12875]
- RBM8A (105296132): RNA-binding protein 8A isoform X1 [K12876]
- MAGOH (105298967): protein mago nashi homolog [K12877]
- 105307983: protein mago nashi [K12877]
- ALYREF (105301169): THO complex subunit 4 [K12881]
- NCBP1 (105296237): nuclear cap-binding protein subunit 1 isoform X1 [K12882]
- 105296149: nuclear cap-binding protein subunit 2 [K12883]
- NCBP2 (105310169): nuclear cap-binding protein subunit 2 isoform X2 [K12883]
- EIF4A3 (105305224): eukaryotic initiation factor 4A-III isoform X1 [K13025; EC 5.6.2.7]
- FUS (105304505): RNA-binding protein FUS isoform X1 [K13098]
- PNN (105303022): pinin [K13114]
- PABPC5 (105292777): polyadenylate-binding protein [K13126]
- PABPC4L (105293456): polyadenylate-binding protein [K13126]
- PABPC1L (105298224): polyadenylate-binding protein [K13126]
- PABPC1 (105302904): polyadenylate-binding protein [K13126]
- 105305073: polyadenylate-binding protein [K13126]
- PABPC4 (105309744): polyadenylate-binding protein [K13126]
- 105311633: polyadenylate-binding protein [K13126]
- SRRM1 (105290469): serine/arginine repetitive matrix protein 1 isoform X1 [K13171]
- RNGTT (105296983): mRNA-capping enzyme isoform X1 [K13917; EC 2.7.7.50, 3.6.1.74]
- NXF1 (105297818): nuclear RNA export factor 1 isoform X1 [K14284]
- NXF5 (105308073): nuclear RNA export factor 5 [K14284]
- 105310788: nuclear RNA export factor [K14284]
- NXT2 (105301584): NTF2-related export protein 2 isoform X1 [K14285]
- NXT1 (105302816): NTF2-related export protein 1 [K14285]
- PYM1 (105302602): partner of Y14 and mago [K14294]
- CASC3 (105307518): protein CASC3 [K14323]
- SAP18 (105310670): histone deacetylase complex subunit SAP18 [K14324]
- RNPS1 (105303350): RNA-binding protein with serine-rich domain 1 isoform X2 [K14325]
- UPF1 (105296581): regulator of nonsense transcripts 1 isoform X1 [K14326; EC 5.6.2.5, 5.6.2.3]
- UPF2 (105291705): regulator of nonsense transcripts 2 [K14327]
- UPF3A (105305090): LOW QUALITY PROTEIN: regulator of nonsense transcripts 3A [K14328]
- UPF3B (105305557): regulator of nonsense transcripts 3B [K14328]
- PAPOLB (105294561): poly(A) polymerase beta [K14376; EC 2.7.7.19]
- PAPOLG (105294642): poly(A) polymerase gamma [K14376; EC 2.7.7.19]
- PAPOLA (105298793): poly(A) polymerase alpha isoform X1 [K14376; EC 2.7.7.19]
- PABPN1L (105299909): embryonic polyadenylate-binding protein 2 [K14396]
- PABPN1 (105300542): polyadenylate-binding protein 2 [K14396]
- NUDT21 (105292042): cleavage and polyadenylation specificity factor subunit 5 [K14397]
- CPSF7 (105297780): cleavage and polyadenylation specificity factor subunit 6/7 [K14398]
- CPSF6 (105301366): cleavage and polyadenylation specificity factor subunit 6/7 [K14398]
- CLP1 (105304745): polyribonucleotide 5'-hydroxyl-kinase Clp1 [K14399; EC 2.7.1.78]
- PCF11 (105300772): pre-mRNA cleavage complex 2 protein Pcf11 [K14400]
- CPSF1 (105301964): cleavage and polyadenylation specificity factor subunit 1 [K14401]
- CPSF2 (105300809): cleavage and polyadenylation specificity factor subunit 2 [K14402]
- CPSF3 (105295435): cleavage and polyadenylation specificity factor subunit 3 [K14403; EC 3.1.27.-]
- CPSF4 (105309435): cleavage and polyadenylation specificity factor subunit 4 isoform X4 [K14404]
- FIP1L1 (105293777): pre-mRNA 3'-end-processing factor FIP1 [K14405]
- CSTF1 (105298770): cleavage stimulation factor subunit 1 [K14406]
- CSTF2T (105293122): cleavage stimulation factor subunit 2 [K14407]
- CSTF2 (105308065): cleavage stimulation factor subunit 2 [K14407]
- 105293738: cleavage stimulation factor subunit 3 [K14408]
- SMG7 (105295041): protein SMG7 [K14409]
- MSI1 (105289273): RNA-binding protein Musashi [K14411]
- 105302139: RNA-binding protein Musashi [K14411]
- DAZAP1 (105302228): RNA-binding protein Musashi [K14411]
- HBS1L (105289480): HBS1-like protein isoform X1 [K14416]
- WDR82 (105300367): COMPASS component SWD2 [K14962]
- WDR33 (105294451): polyadenylation factor subunit 2 [K15542]
- SSU72 (105303579): RNA polymerase II subunit A C-terminal domain phosphatase SSU72 [K15544; EC 3.1.3.16]
- DDX19B (105305826): ATP-dependent RNA helicase DDX19B isoform X1 [K18655; EC 5.6.2.7]
- 111731794: ATP-dependent RNA helicase DDX19A-like [K18655; EC 5.6.2.7]
- GLE1 (105294810): nucleoporin GLE1 isoform X1 [K18723]
- TARDBP (105294377): TAR DNA-binding protein 43 [K23600]
